# Cellular respiration > oxidative phosphorylation > cytochrome c > CCM cytochrome c maturation system (system I) > apocytochrome-heme assembly complex > component CcmFn

Organism: Zostera marina
Source: MapMan bin assignment (PLAZA 5.0)

Genes assigned to this bin (2):
- Zosma360g00190
- Zosma52g00220

Identifier: 2.4.4.2.3.2
Parent bin: Cellular respiration > oxidative phosphorylation > cytochrome c > CCM cytochrome c maturation system (system I) > apocytochrome-heme assembly complex
